# Histidine metabolism - Rhizorhabdus dicambivorans
KEGG pathway rdi00340
Organism: Rhizorhabdus dicambivorans (Prokaryotes > Bacteria > Alphaproteobacteria > Rhizorhabdus)
Derived from the reference map by orthology, which does not show that the pathway is active here.
Class: Metabolism > Amino acid metabolism

## Histidine biosynthesis, PRPP => histidine (module M00026, complete in this genome)
1) 5-Phospho-alpha-D-ribose 1-diphosphate <=> 1-(5-Phospho-D-ribosyl)-ATP. 1-(5-Phospho-D-ribosyl)-ATP + Diphosphate <=> ATP + 5-Phospho-alpha-D-ribose 1-diphosphate (R01071, EC 2.4.2.17). Catalysed by ATP phosphoribosyltransferase: CMV14_01610; ATP phosphoribosyltransferase regulatory subunit: CMV14_17105.
2) 1-(5-Phospho-D-ribosyl)-ATP => Phosphoribosyl-AMP. 1-(5-Phospho-D-ribosyl)-ATP + H2O <=> Phosphoribosyl-AMP + Diphosphate (R04035, EC 3.6.1.31). Catalysed by phosphoribosyl-ATP pyrophosphohydrolase: CMV14_03275.
3) Phosphoribosyl-AMP => 5-(5-Phospho-D-ribosylaminoformimino)-1-(5-phosphoribosyl)-imidazole-4-carboxamide. Phosphoribosyl-AMP + H2O <=> 5-(5-Phospho-D-ribosylaminoformimino)-1-(5-phosphoribosyl)-imidazole-4-carboxamide (R04037, EC 3.5.4.19). Catalysed by phosphoribosyl-AMP cyclohydrolase: CMV14_12085.
4) 5-(5-Phospho-D-ribosylaminoformimino)-1-(5-phosphoribosyl)-imidazole-4-carboxamide <=> N-(5'-Phospho-D-1'-ribulosylformimino)-5-amino-1-(5''-phospho-D-ribosyl)-4-imidazolecarboxamide (R04640, EC 5.3.1.16). Catalysed by phosphoribosylformimino-5-aminoimidazole carboxamide ribotide isomerase: hisA (CMV14_01425).
5) N-(5'-Phospho-D-1'-ribulosylformimino)-5-amino-1-(5''-phospho-D-ribosyl)-4-imidazolecarboxamide => D-erythro-1-(Imidazol-4-yl)glycerol 3-phosphate. N-(5'-Phospho-D-1'-ribulosylformimino)-5-amino-1-(5''-phospho-D-ribosyl)-4-imidazolecarboxamide + L-Glutamine <=> D-erythro-1-(Imidazol-4-yl)glycerol 3-phosphate + 1-(5'-Phosphoribosyl)-5-amino-4-imidazolecarboxamide + L-Glutamate (R04558, EC 4.3.2.10). Catalysed by imidazole glycerol-phosphate synthase subunit HisF: CMV14_01430; imidazole glycerol-phosphate synthase subunit HisH: CMV14_01420.
6) D-erythro-1-(Imidazol-4-yl)glycerol 3-phosphate => 3-(Imidazol-4-yl)-2-oxopropyl phosphate. D-erythro-1-(Imidazol-4-yl)glycerol 3-phosphate <=> 3-(Imidazol-4-yl)-2-oxopropyl phosphate + H2O (R03457, EC 4.2.1.19). Catalysed by imidazoleglycerol-phosphate dehydratase: CMV14_01415.
7) 3-(Imidazol-4-yl)-2-oxopropyl phosphate <=> L-Histidinol phosphate. L-Histidinol phosphate + 2-Oxoglutarate <=> 3-(Imidazol-4-yl)-2-oxopropyl phosphate + L-Glutamate (R03243, EC 2.6.1.9). Catalysed by histidinol-phosphate aminotransferase: CMV14_00875.
8) L-Histidinol phosphate => L-Histidinol. L-Histidinol phosphate + H2O <=> L-Histidinol + Orthophosphate (R03013, EC 3.1.3.15). Catalysed by histidinol-phosphatase: hisN (CMV14_00015).
9) L-Histidinol => L-Histidinal. L-Histidinol + NAD+ <=> L-Histidinal + NADH + H+ (R03012, EC 1.1.1.23). Catalysed by histidinol dehydrogenase: hisD (CMV14_01605).
10) L-Histidinal => L-Histidine. L-Histidinal + H2O + NAD+ <=> L-Histidine + NADH + H+ (R01163, EC 1.1.1.23). Catalysed by histidinol dehydrogenase: hisD.

## Histidine degradation, histidine => N-formiminoglutamate => glutamate (module M00045, complete in this genome)
1) L-Histidine => Urocanate. L-Histidine <=> Urocanate + Ammonia (R01168, EC 4.3.1.3). Catalysed by histidine ammonia-lyase: hutH (CMV14_14340).
2) Urocanate => 4-Imidazolone-5-propanoate. 4-Imidazolone-5-propanoate <=> Urocanate + H2O (R02914, EC 4.2.1.49). Catalysed by urocanate hydratase: hutU (CMV14_14330).
3) 4-Imidazolone-5-propanoate => N-Formimino-L-glutamate. 4-Imidazolone-5-propanoate + H2O <=> N-Formimino-L-glutamate (R02288, EC 3.5.2.7). Catalysed by imidazolonepropionase: CMV14_14345.
4) N-Formimino-L-glutamate => N-Formyl-L-glutamate. N-Formimino-L-glutamate + H2O <=> N-Formyl-L-glutamate + Ammonia (R02286, EC 3.5.3.13). Catalysed by formimidoylglutamate deiminase: CMV14_14350.
5) N-Formyl-L-glutamate => L-Glutamate. N-Formyl-L-glutamate + H2O <=> Formate + L-Glutamate (R00525, EC 3.5.1.68). Catalysed by N-formylglutamate deformylase: hutG (CMV14_14335).

## Further reactions
  L-Glutamate + L-Cysteine => gamma-L-Glutamyl-L-cysteine. ATP + L-Glutamate + L-Cysteine <=> ADP + Orthophosphate + gamma-L-Glutamyl-L-cysteine (R00894, EC 6.3.2.2). Catalysed by glutamate---cysteine ligase: CMV14_23390.
  Imidazole-4-acetaldehyde => Imidazole-4-acetate. Imidazole-4-acetaldehyde + NAD+ + H2O <=> Imidazole-4-acetate + NADH + H+ (R04065, EC 1.2.1.3). Catalysed by aldehyde dehydrogenase (NAD+): CMV14_05915, CMV14_08190, CMV14_09730, CMV14_09895, CMV14_09970, CMV14_16900, CMV14_20795.
  N-Methylhistamine => Methylimidazole acetaldehyde. N-Methylhistamine + H2O + Oxygen <=> Methylimidazole acetaldehyde + Ammonia + Hydrogen peroxide (R04674, EC 1.4.3.4). Catalysed by monoamine oxidase: CMV14_00385, CMV14_18555, CMV14_23080.

## Modules complete in this genome
  Histidine biosynthesis, PRPP => histidine (M00026)
  Histidine degradation, histidine => N-formiminoglutamate => glutamate (M00045)
